Glycerol degradation via glycerol kinase pathway in Pyrenophora seminiperda CCB06

Class: Polyol metabolism. Proteins placed by automatic annotation (unreviewed entries).

Other members. Genes: GMOD_00001601 (A0A3M7LZQ3)
